CNTN1
Organism: Bos taurus
Protein name: Contactin-1

Receptors in cell-cell communication lists:
- NCAM1 (Neural cell adhesion molecule 1): listed by ConnectomeDB2025; inferred from the human pair; PMID 12139915
- NFASC: listed by ConnectomeDB2025; inferred from the human pair; PMID 27017186, 31501903
- NOTCH1: listed by ConnectomeDB2025; inferred from the human pair; PMID 14567914
- NOTCH2: listed by ConnectomeDB2025; inferred from the human pair; PMID 14567914
- PTPRB: listed by ConnectomeDB2025; inferred from the human pair; PMID 9049255
- PTPRZ1: listed by ConnectomeDB2025; inferred from the human pair; PMID 10103110, 20133774, 21969550